Organism: Populus alba x Populus glandulosa

Receptors in cell-cell communication lists:
Pag.A01G003293.3.v3.1: listed by PlantPhoneDB; from orthologs
Pag.A01G003293.4.v3.1: listed by PlantPhoneDB; from orthologs
Pag.A01G003293.5.v3.1: listed by PlantPhoneDB; from orthologs
Pag.B01G003019.2.v3.1: listed by PlantPhoneDB; from orthologs
Pag.B01G003019.4.v3.1: listed by PlantPhoneDB; from orthologs

Ligand: Pag.A11G001731.8.v3.1